# Quorum sensing - Streptococcus sanguinis
KEGG pathway ssa02024
Organism: Streptococcus sanguinis (Prokaryotes > Bacteria > Bacilli > Streptococcus)
Projected from a reference pathway through KEGG orthologs, so not all of it need apply to this organism.
Class: Cellular Processes > Cellular community - prokaryotes

[Interactions and regulation (reference wiring, genes placed by orthology)]
- Oxygen activates ciaH.
- ciaH activates ciaR by phosphorylation.
- ciaR represses expression of comD and comE.
- comD activates comE by phosphorylation.
- comE induces expression of comD and comE.
- comE indirectly activates comX.
- luxS is linked to R-THMF (relation type not given).
- nisK activates nisR by phosphorylation.
- nisR induces expression of nisK and nisR.

[Genes]
- luxS (SSA_1853): S-ribosylhomocysteine lyase, putative [K07173; EC 4.4.1.21]
- trpE (SSA_0632): Anthranilate synthase component I, putative [K01657; EC 4.1.3.27]
- trpG (SSA_0633): Anthranilate synthase component II, putative [K01658; EC 4.1.3.27]
- aroG (SSA_0544): Phospho-2-dehydro-3-deoxyheptonate aldolase, putative [K01626; EC 2.5.1.54]
- aro (SSA_0546): Phospho-2-dehydro-3-deoxyheptonate aldolase (DAHP synthatase), possibly tyr-sensitive, putative [K01626; EC 2.5.1.54]
- livJ (SSA_1729): ABC transporter substrate-binding protein-branched chain amino acid transport, putative [K01999]
- livH (SSA_1728): ABC transporter membrane-spanning permease-branched chain amino acid transport, putative [K01997]
- livM (SSA_1727): ABC transporter membrane-spanning permease-branched chain amino acid transport, putative [K01998]
- livG (SSA_1726): ABC transporter ATP-binding protein-branched chain amino acid transport, putative [K01995]
- livF (SSA_1725): Branched-chain amino acid ABC transporter, ATP-binding protein, putative [K01996]
- crpA (SSA_0904): CshA-like fibrillar surface protein A [K20276]
- crpB (SSA_0905): CshA-like fibrillar surface protein B [K20276]
- crpC (SSA_0906): CshA-like fibrillar surface protein C [K20276]
- comD (SSA_2379): Signal transduction protein with a C-terminal ATPase/histidine kinase domain, putative [K12294; EC 2.7.13.3]
- comE (SSA_2378): Two-component system transcriptional regulator, LytR/AlgR family, putative [K12295]
- ciaH (SSA_0960): Sensor protein ciaH, putative [K14982; EC 2.7.13.3]
- ciaR (SSA_0959): Two-component response transcriptional regulator (CheY-like receiver domain and a winged-helix DNA-binding domains), putative [K14983]
- SSA_1950: ABC-type oligopeptide transport system, periplasmic component, putative [K15580]
- SSA_1949: AliA protein, putative [K15580]
- oppA (SSA_2165): ABC-type oligopeptide transporter, periplasmic component, putative [K15580]
- SSA_1948: Oligopeptide-binding lipoprotein precursor, putative [K15580]
- aliB (SSA_1066): ABC-type oligopeptide transport system, putative [K15580]
- SSA_1947: Oligopeptide transport system permease protein, putative [K15581]
- SSA_1946: Oligopeptide transport system permease protein, putative [K15582]
- SSA_1945: Oligopeptide transport ATP-binding protein, putative [K15583]
- SSA_1944: Oligopeptide transport ATP-binding protein, putative [K10823]
- comX (SSA_0016): ComX1, transcriptional regulator of competence-specific genes, putative [K12296]
- rgg (SSA_0612): Rgg protein, putative [K20373]
- SSA_0797: Transcriptional regulator, putative [K20373]
- rggD (SSA_0615): RggD, putative [K20374]
- SSA_0493: ABC-type dipeptide/nickel transport system, periplasmic component, putative [K02035]
- SSA_0497: Nickel ABC transporter, putative [K02033]
- SSA_0498: ABC-type dipeptide/oligopeptide/nickel transport systems, permease components, putative [K02034]
- SSA_0494: ABC-type dipeptide/oligopeptide/nickel transport system, ATPase component, putative [K02031]
- SSA_0495: ABC-type oligopeptide/nickel transport system, ATPase component, putative [K02032]
- SSA_0061: Tagatose 1,6-diphosphate aldolase, putative [K01635; EC 4.1.2.40]
- lacD (SSA_1696): Tagatose 1,6-diphosphate aldolase 2, putative [K01635; EC 4.1.2.40]
- yidC (SSA_1792): Preprotein translocase subunit YidC, putative [K03217]
- SSA_2139: Membrane protein (preprotein translocase) oxaA 1 precursor, putative [K03217]
- secE (SSA_2208): Preprotein translocase secE component, putative [K03073]
- secG (SSA_1604): Protein-export membrane protein secG, putative [K03075]
- secY2 (SSA_0832): SecY-like protein, putative [K03076]
- secY (SSA_0127): Multispanning membrane protein, translocator of proteins, putative [K03076]
- yajC (SSA_2074): Preprotein translocase subunit YajC, putative [K03210]
- secA2 (SSA_0836): SecA-like protein, putative [K03070; EC 7.4.2.8]
- secA (SSA_0543): SecA, putative [K03070; EC 7.4.2.8]
- ftsY (SSA_1557): SRPR, signal recognition particle-docking protein, putative [K03110]
- ffh (SSA_1167): SRP54, signal recognition particle GTPase protein, putative [K03106; EC 3.6.5.4]
- nisK (SSA_0205): NisK (sensor-receptor histidine kinase domain), putative [K20487; EC 2.7.13.3]
- nisR (SSA_0204): Nisin biosynthesis two-component response transcriptional regulator nisR, putative [K20488]
